Organism: Rattus norvegicus (translated from human by orthology)

Regulation collected from pathway and interaction resources:
1. Signalling regulators without a cited paper, each activates [this gene product]: Psap [KEGG-MEDICUS]
2. Foxp3 regulates transcription of [this gene product] [HTRIdb; PMID 20554955]

Target: Galc
Identifier: A0A8I6AML4